Organism: Medicago truncatula
Source: MapMan bin assignment (PLAZA 5.0)

Component PEAPOD (1):
Medtr1g102900

Component (2):
Medtr7g087040, Medtr4g114900

MapMan bin: RNA biosynthesis > transcriptional regulation > transcriptional repression > PPD-KIX repressor complex
Identifier: 15.5.51.7
Parent bin: RNA biosynthesis > transcriptional regulation > transcriptional repression
Child terms with annotated genes: RNA biosynthesis > transcriptional regulation > transcriptional repression > PPD-KIX repressor complex > component PEAPOD (1); RNA biosynthesis > transcriptional regulation > transcriptional repression > PPD-KIX repressor complex > component KIX (2)
